Cytoskeleton organisation > actin and tubulin folding
Miscanthus sinensis, MapMan bin assignment (PLAZA 5.0)

Identifier: 20.3
Parent bin: Cytoskeleton organisation
Child terms with annotated genes: Cytoskeleton organisation > actin and tubulin folding > CCT chaperonin folding complex (24); Cytoskeleton organisation > actin and tubulin folding > Prefoldin co-chaperone complex (15); Cytoskeleton organisation > actin and tubulin folding > post-CCT Tubulin folding pathway (18)

Cytoskeleton organisation > actin and tubulin folding > CCT chaperonin folding complex (24):
Misin06G092000, Misin07G102500, Misin12G183300, Misin02G487400, Misin12G200300, Misin01G508500, Misin08G102600, Misin07G521300, Misin09G162800, MisinT337600, Misin04G401300, Misin02G167000, Misin07G046200, Misin08G322700, Misin03G366000, Misin17G255400, Misin19G163800, Misin02G427400, Misin08G046700, Misin16G241700, MisinT317700, Misin05G112200, Misin04G019000, Misin11G216800

Cytoskeleton organisation > actin and tubulin folding > Prefoldin co-chaperone complex (15):
- Misin14G127400
- Misin09G158100
- Misin10G134300
- Misin08G130500
- Misin01G227100
- Misin13G028300
- Misin01G240200
- Misin07G167700
- Misin02G139400
- Misin01G194700
- Misin07G336400
- Misin02G187000
- Misin08G105300
- Misin15G137300
- Misin07G100800

Cytoskeleton organisation > actin and tubulin folding > post-CCT Tubulin folding pathway (18):
Misin04G129600, Misin17G159700, Misin07G330300, Misin16G151800, Misin08G165400, Misin02G126600, Misin02G175000, Misin01G182300, Misin07G055400, Misin08G055800, Misin01G129500, Misin07G541200, Misin16G151900, MisinT236900, Misin08G326800, Misin03G118600, MisinT000300, Misin05G254800
